A KEGG organism pathway
Organism: Akkermansia massiliensis (Prokaryotes > Bacteria > Verrucomicrobiota > Akkermansia)
Projected from a reference pathway through KEGG orthologs, so not all of it need apply to this organism.

Reactions
- trans,trans-Farnesyl diphosphate => Presqualene diphosphate. 2 trans,trans-Farnesyl diphosphate <=> Diphosphate + Presqualene diphosphate (R00702, EC 2.5.1.21). Catalysed by farnesyl-diphosphate farnesyltransferase: J5W79_02220.
- Presqualene diphosphate => Squalene. Presqualene diphosphate + NADPH + H+ <=> Diphosphate + Squalene + NADP+ (R02872, EC 2.5.1.21). Catalysed by farnesyl-diphosphate farnesyltransferase: J5W79_02220.

The pathway described above: Sesquiterpenoid and triterpenoid biosynthesis - Akkermansia massiliensis
KEGG pathway amak00909
Class: Metabolism > Metabolism of terpenoids and polyketides
